Alanine and aspartate metabolism in Phascolarctobacterium succinatutens YIT 12067
Subsystem of AGORA2 Phascolarctobacterium succinatutens YIT 12067, a genome-scale metabolic model of Phascolarctobacterium succinatutens YIT 12067, version 2.01. It holds 7 reactions and 11 genes.
Reactions are grouped by the subsystem they have in other AGORA2 strains.

- L-alanine ⇌ D-alanine in the cytoplasm. Alanine Racemase (EC 5.1.1.1), encoded by 626939.3.40.peg.
- 2 D-alanine + ATP → ADP + D-Alanyl-D-alanine + proton + hydrogenphosphate in the cytoplasm. D-alanine--D-alanine ligase (EC 6.3.2.4), encoded by 626939.3.peg.1478.
- L-asparagine + Water → L-aspartate + Ammonium in the cytoplasm. L-Asparagine Amidohydrolase / Cyanoamino Acid Metabolism / Nitrogen Metabolism Ec:3.5.1.1 Ec:3.5.1.38, encoded by 626939.3.1184_15.peg.
- L-aspartate + ATP + L-citrulline → AMP + N(omega)-(L-Arginino)succinate + proton + Diphosphate in the cytoplasm. Argininosuccinate Synthase (EC 6.3.4.5), encoded by 626939.3.601_23.peg.
- N(omega)-(L-Arginino)succinate ⇌ L-arginine + Fumarate in the cytoplasm. Argininosuccinate Lyase (EC 4.3.2.1), encoded by 626939.3.1434_25.peg or 626939.3.600_26.peg.
- L-aspartate → Fumarate + Ammonium in the cytoplasm. L-aspartase (EC 4.3.1.1), encoded by 626939.3.peg.1695 or 626939.3.peg.579.
- 2-Oxoglutarate + L-aspartate ⇌ L-glutamate + Oxaloacetate in the cytoplasm. Aspartate Transaminase (EC 2.6.1.1), encoded by 626939.3.1268.peg or 626939.3.1744.peg or 626939.3.782.peg.

Genes: 626939.3.peg.1478, 626939.3.40.peg, 626939.3.1434_25.peg, 626939.3.600_26.peg, 626939.3.601_23.peg, 626939.3.peg.1695, 626939.3.peg.579, 626939.3.1268.peg, 626939.3.1744.peg, 626939.3.782.peg, 626939.3.1184_15.peg